# Arginine and proline metabolism - Exiguobacterium profundum
KEGG pathway epf00330
Organism: Exiguobacterium profundum (Prokaryotes > Bacteria > Bacilli > Exiguobacterium)
The steps and any description are KEGG's general ones. This genome's genes are matched to them by orthology.
Class: Metabolism > Amino acid metabolism

[Polyamine biosynthesis, arginine => agmatine => putrescine => spermidine (module M00133, complete in this genome)]
Step 1: L-Arginine => Agmatine. L-Arginine <=> Agmatine + CO2 (R00566, EC 4.1.1.19). Catalysed by arginine decarboxylase: OE059_09680.
Step 2: Agmatine => Putrescine. Agmatine + H2O <=> Putrescine + Urea (R01157, EC 3.5.3.11). Catalysed by agmatinase: speB (OE059_01925).
Step 3: New starting compound: S-Adenosyl-L-methionine => S-Adenosylmethioninamine. S-Adenosyl-L-methionine + H+ <=> S-Adenosylmethioninamine + CO2 (R00178, EC 4.1.1.50). Catalysed by S-adenosylmethionine decarboxylase: speD (OE059_05580).
Step 4: S-Adenosylmethioninamine + Putrescine => Spermidine. S-Adenosylmethioninamine + Putrescine <=> 5'-Methylthioadenosine + Spermidine (R01920, EC 2.5.1.16). Catalysed by spermidine synthase: speE (OE059_01920).

[Proline metabolism (module M00972, complete in this genome)]
Step 1: L-Ornithine <=> L-Glutamate 5-semialdehyde. L-Ornithine + 2-Oxoglutarate <=> L-Glutamate 5-semialdehyde + L-Glutamate (R00667, EC 2.6.1.13). Catalysed by ornithine--oxo-acid transaminase: OE059_12375.
Step 2: L-Glutamate 5-semialdehyde <=> (S)-1-Pyrroline-5-carboxylate. L-Glutamate 5-semialdehyde <=> (S)-1-Pyrroline-5-carboxylate + H2O (R03314). Non-enzymatic.
Step 3: (S)-1-Pyrroline-5-carboxylate <=> L-Proline. L-Proline + NAD+ <=> (S)-1-Pyrroline-5-carboxylate + NADH + H+ (R01248, EC 1.5.1.2). Catalysed by pyrroline-5-carboxylate reductase: OE059_12280. Alternatively: L-Proline + NADP+ <=> (S)-1-Pyrroline-5-carboxylate + NADPH + H+ (R01251, EC 1.5.1.2). Catalysed by pyrroline-5-carboxylate reductase: OE059_12280.
Step 4: L-Proline => (S)-1-Pyrroline-5-carboxylate. L-Proline + Quinone <=> (S)-1-Pyrroline-5-carboxylate + Hydroquinone (R01253, EC 1.5.5.2). Catalysed by proline dehydrogenase: OE059_04525.

[Further reactions]
N4-Acetylaminobutanal => 4-Acetamidobutanoate. N4-Acetylaminobutanal + NAD+ + H2O <=> 4-Acetamidobutanoate + NADH + H+ (R05050, EC 1.2.1.3). Catalysed by aldehyde dehydrogenase (NAD+): OE059_12015.
L-Glutamate 5-semialdehyde => L-Glutamate. L-Glutamate 5-semialdehyde + NADP+ + H2O <=> L-Glutamate + NADPH + H+ (R13148, EC 1.2.1.88). Catalysed by 1-pyrroline-5-carboxylate dehydrogenase: pruA (OE059_03620).
L-Arginine => L-Ornithine. L-Arginine + H2O <=> L-Ornithine + Urea (R00551, EC 3.5.3.1). Catalysed by arginase: rocF (OE059_00885).
N(omega)-Hydroxyarginine => Nitric oxide. 2 N(omega)-Hydroxyarginine + Reduced flavodoxin + 2 Oxygen <=> 2 L-Citrulline + 2 Nitric oxide + Oxidized flavodoxin + 2 H2O (R11713, EC 1.14.14.47). Catalysed by nitric-oxide synthase, bacterial: OE059_03540.
4-Guanidinobutanamide => 4-Guanidinobutanoate. 4-Guanidinobutanamide + H2O <=> 4-Guanidinobutanoate + Ammonia (R03180, EC 3.5.1.4). Catalysed by amidase: OE059_07155.
L-Arginine => N(omega)-Hydroxyarginine. 2 L-Arginine + 2 Reduced flavodoxin + 2 Oxygen <=> 2 N(omega)-Hydroxyarginine + 2 Oxidized flavodoxin + 2 H2O (R11712, EC 1.14.14.47). Catalysed by nitric-oxide synthase, bacterial: OE059_03540.
4-Aminobutyraldehyde => 4-Aminobutanoate. 4-Aminobutyraldehyde + NADP+ + H2O <=> 4-Aminobutanoate + NADPH + H+ (R01986, EC 1.2.1.3). Catalysed by aldehyde dehydrogenase (NAD+): OE059_12015.
4-Aminobutyraldehyde => 4-Aminobutanoate. 4-Aminobutyraldehyde + NAD+ + H2O <=> 4-Aminobutanoate + NADH + H+ (R02549, EC 1.2.1.3). Catalysed by aldehyde dehydrogenase (NAD+): OE059_12015.
Putrescine => N-Acetylputrescine. Acetyl-CoA + Putrescine <=> CoA + N-Acetylputrescine (R01154, EC 2.3.1.57). Catalysed by diamine N-acetyltransferase: OE059_00995.
L-Glutamate 5-semialdehyde => L-Glutamate. L-Glutamate 5-semialdehyde + NAD+ + H2O <=> L-Glutamate + NADH + H+ (R00245, EC 1.2.1.88). Catalysed by 1-pyrroline-5-carboxylate dehydrogenase: pruA.
(S)-1-Pyrroline-5-carboxylate => L-Glutamate. (S)-1-Pyrroline-5-carboxylate + NAD+ + 2 H2O <=> L-Glutamate + NADH + H+ (R00707, EC 1.2.1.88). Catalysed by 1-pyrroline-5-carboxylate dehydrogenase: pruA.
L-1-Pyrroline-3-hydroxy-5-carboxylate => Hydroxyproline. Hydroxyproline + NAD+ <=> L-1-Pyrroline-3-hydroxy-5-carboxylate + NADH + H+ (R03291, EC 1.5.1.2). Catalysed by pyrroline-5-carboxylate reductase: OE059_12280.
L-1-Pyrroline-3-hydroxy-5-carboxylate => Hydroxyproline. Hydroxyproline + NADP+ <=> L-1-Pyrroline-3-hydroxy-5-carboxylate + NADPH + H+ (R03293, EC 1.5.1.2). Catalysed by pyrroline-5-carboxylate reductase: OE059_12280.
L-4-Hydroxyglutamate semialdehyde => L-erythro-4-Hydroxyglutamate. L-erythro-4-Hydroxyglutamate + NADH + H+ <=> L-4-Hydroxyglutamate semialdehyde + NAD+ + H2O (R05051, EC 1.2.1.88). Catalysed by 1-pyrroline-5-carboxylate dehydrogenase: pruA.
L-erythro-4-Hydroxyglutamate => (4R)-4-Hydroxy-2-oxoglutarate. L-erythro-4-Hydroxyglutamate + 2-Oxoglutarate <=> (4R)-4-Hydroxy-2-oxoglutarate + L-Glutamate (R05052, EC 2.6.1.1). Catalysed by aspartate aminotransferase: OE059_08525.
L-1-Pyrroline-3-hydroxy-5-carboxylate => L-erythro-4-Hydroxyglutamate. L-1-Pyrroline-3-hydroxy-5-carboxylate + NAD+ + 2 H2O <=> L-erythro-4-Hydroxyglutamate + NADH + H+ (R04444, EC 1.2.1.88). Catalysed by 1-pyrroline-5-carboxylate dehydrogenase: pruA.
L-1-Pyrroline-3-hydroxy-5-carboxylate => L-erythro-4-Hydroxyglutamate. L-1-Pyrroline-3-hydroxy-5-carboxylate + NADP+ + 2 H2O <=> L-erythro-4-Hydroxyglutamate + NADPH + H+ (R04445, EC 1.2.1.88). Catalysed by 1-pyrroline-5-carboxylate dehydrogenase: pruA.

[Modules complete in this genome]
Polyamine biosynthesis, arginine => agmatine => putrescine => spermidine (M00133)
Proline degradation, proline => glutamate (M00970)
Proline metabolism (M00972)
